Sucrose metabolism in Vagococcus acidifermentans

Class: Glycan biosynthesis. Proteins placed by automatic annotation (unreviewed entries).

Other members. Genes: CBF27_02110 (A0A430B394)
